# Taurine and hypotaurine metabolism - Kingella kingae
KEGG pathway kki00430
Organism: Kingella kingae (Prokaryotes > Bacteria > Betaproteobacteria > Kingella)
Genes are placed on KEGG's reference pathway by orthology. The organism may not use every step.
Only part of this genome's gene assignments is listed here.
Class: Metabolism > Metabolism of other amino acids

[Phosphate acetyltransferase-acetate kinase pathway, acetyl-CoA => acetate (module M00579, complete in this genome)]
Step 1: Acetyl-CoA <=> Acetyl phosphate. Acetyl-CoA + Orthophosphate <=> CoA + Acetyl phosphate (R00230, EC 2.3.1.8). Catalysed by phosphate acetyltransferase: pta (KKKWG1_0703).
Step 2: Acetyl phosphate <=> Acetate. ATP + Acetate <=> ADP + Acetyl phosphate (R00315, EC 2.7.2.1). Catalysed by acetate kinase: ackA (KKKWG1_1902).

[Modules complete in this genome]
Phosphate acetyltransferase-acetate kinase pathway, acetyl-CoA => acetate (M00579)
